GMP biosynthesis via salvage pathway in Paramylibacter kogurei

Class: Purine metabolism. Proteins placed by automatic annotation (unreviewed entries).

Sub-pathway: GMP from guanine
Step 1 of 1: hypoxanthine phosphoribosyltransferase (EC 2.4.2.8); xanthine phosphoribosyltransferase (EC 2.4.2.22). Genes: gpt (BFP76_13245, A0A2G5K8U1)
  GMP + diphosphate = guanine + 5-phospho-alpha-D-ribose 1-diphosphate [RHEA:25424]
  IMP + diphosphate = hypoxanthine + 5-phospho-alpha-D-ribose 1-diphosphate [RHEA:17973]
  XMP + diphosphate = xanthine + 5-phospho-alpha-D-ribose 1-diphosphate [RHEA:10800]
